5-methoxycarbonylmethyl-2-thiouridine-tRNA biosynthesis in Amblyomma cajennense

Class: tRNA modification. Proteins placed by automatic annotation (unreviewed entries).

Other members. Genes: A0A023FGG6, A0A023FH34
